Thiamine diphosphate biosynthesis in Eragrostis curvula

Class: Cofactor biosynthesis. Proteins placed by automatic annotation (unreviewed entries).

Sub-pathway: 4-methyl-5-(2-phosphoethyl)-thiazole from 5-(2-hydroxyethyl)-4-methylthiazole
Step 1 of 1: hydroxyethylthiazole kinase (EC 2.7.1.50). Genes: EJB05_30496 (A0A5J9UB46), EJB05_30513 (A0A5J9UCL3)
  5-(2-hydroxyethyl)-4-methylthiazole + ATP = 4-methyl-5-(2-phosphooxyethyl)-thiazole + ADP + H(+) [RHEA:24212]

Sub-pathway: thiamine diphosphate from thiamine
Step 1 of 1: thiamine diphosphokinase (EC 2.7.6.2). Genes: EJB05_30537 (A0A5J9UCH8)
  thiamine + ATP = thiamine diphosphate + AMP + H(+) [RHEA:11576]

Sub-pathway: thiamine phosphate from 4-amino-2-methyl-5-diphosphomethylpyrimidine and 4-methyl-5-(2-phosphoethyl)-thiazole
Step 1 of 1: thiamine phosphate synthase (EC 2.5.1.3); hydroxymethylpyrimidine kinase (EC 2.7.1.49). Genes: EJB05_02706 (A0A5J9WTY8)
  2-[(2R,5Z)-2-carboxy-4-methylthiazol-5(2H)-ylidene]ethyl phosphate + 4-amino-2-methyl-5-(diphosphooxymethyl)pyrimidine + 2 H(+) = thiamine phosphate + CO2 + diphosphate [RHEA:47844]
  4-methyl-5-(2-phosphooxyethyl)-thiazole + 4-amino-2-methyl-5-(diphosphooxymethyl)pyrimidine + H(+) = thiamine phosphate + diphosphate [RHEA:22328]
  2-(2-carboxy-4-methylthiazol-5-yl)ethyl phosphate + 4-amino-2-methyl-5-(diphosphooxymethyl)pyrimidine + 2 H(+) = thiamine phosphate + CO2 + diphosphate [RHEA:47848]
  4-amino-5-hydroxymethyl-2-methylpyrimidine + ATP = 4-amino-2-methyl-5-(phosphooxymethyl)pyrimidine + ADP + H(+) [RHEA:23096]
Step 1 of 1: thiamine phosphate synthase (EC 2.5.1.3); hydroxymethylpyrimidine kinase (EC 2.7.1.49). Genes: EJB05_02721 (A0A5J9WTS8)
  2-(2-carboxy-4-methylthiazol-5-yl)ethyl phosphate + 4-amino-2-methyl-5-(diphosphooxymethyl)pyrimidine + 2 H(+) = thiamine phosphate + CO2 + diphosphate [RHEA:47848]
  4-methyl-5-(2-phosphooxyethyl)-thiazole + 4-amino-2-methyl-5-(diphosphooxymethyl)pyrimidine + H(+) = thiamine phosphate + diphosphate [RHEA:22328]
  2-[(2R,5Z)-2-carboxy-4-methylthiazol-5(2H)-ylidene]ethyl phosphate + 4-amino-2-methyl-5-(diphosphooxymethyl)pyrimidine + 2 H(+) = thiamine phosphate + CO2 + diphosphate [RHEA:47844]
  4-amino-5-hydroxymethyl-2-methylpyrimidine + ATP = 4-amino-2-methyl-5-(phosphooxymethyl)pyrimidine + ADP + H(+) [RHEA:23096]
